AGORA2 Anaeroglobus geminatus F0357: Vitamin B2 metabolism
Organism: Anaeroglobus geminatus F0357
8 reactions and 7 genes.

1. diaminohydroxyphosphoribosylaminopyrimidine deaminase, EC 3.5.4.26
   2,5-Diamino-6-hydroxy-4-(5-phosphoribosylamino)-pyrimidine + H2O + H+ → 5-Amino-6-(5-phosphoribosylamino)uracil + Ammonium  (cytosol)
   Genes: HMPREF0080_RS03170 and HMPREF0080_RS03170

2. 5-amino-6-(5-phosphoribosylamino)uracil reductase, EC 1.1.1.193
   5-Amino-6-(5-phosphoribosylamino)uracil + H+ + NADPH → 5-Amino-6-(5-phosphoribitylamino)uracil + NADP+  (cytosol)
   Genes: HMPREF0080_RS03170

3. Ferroxidase, EC 1.16.3.1
   4 Fe2+ + 4 H+ + O2 → 4 Fe3+ + 2 H2O  (cytosol)
   Genes: HMPREF0080_RS08050

4. GTP diphosphokinase, EC 2.7.6.5
   ATP + GTP → AMP + Guanosine 3-diphosphate 5-triphosphate + H+  (cytosol)
   Genes: HMPREF0080_RS06420 or HMPREF0080_RS07915

5. FMN Adenylyltransferase, EC 2.7.7.2
   ATP + FMN + H+ → FAD + Diphosphate  (cytosol)
   Genes: HMPREF0080_RS01240 and HMPREF0080_RS01240

6. Riboflavin Kinase, EC 2.7.1.26
   ATP + Riboflavin → ADP + FMN + H+  (cytosol)
   Genes: HMPREF0080_RS01240 and HMPREF0080_RS01240

7. riboflavin synthase, EC 2.5.1.9
   4-(1-D-Ribitylamino)-5-aminouracil + 3,4-dihydroxy-2-butanone 4-phosphate → 6,7-Dimethyl-8-(1-D-ribityl)lumazine + 2 H2O + phosphate  (cytosol)
   Genes: HMPREF0080_RS03180

8. riboflavin synthase, EC 2.5.1.9
   2 6,7-Dimethyl-8-(1-D-ribityl)lumazine → 4-(1-D-Ribitylamino)-5-aminouracil + Riboflavin  (cytosol)
   Genes: HMPREF0080_RS03175